IMP biosynthesis via de novo pathway in Alkaliphilus pronyensis

Class: Purine metabolism. Proteins placed by automatic annotation (unreviewed entries).

Sub-pathway: IMP from 5-formamido-1-(5-phospho-D-ribosyl)imidazole-4-carboxamide
Step 1 of 1: IMP cyclohydrolase (EC 3.5.4.10); phosphoribosylaminoimidazolecarboxamide formyltransferase (EC 2.1.2.3). Genes: purH (F8154_09050, A0A6I0EZ77)
  IMP + H2O = 5-formamido-1-(5-phospho-D-ribosyl)imidazole-4-carboxamide [RHEA:18445]
  (6R)-10-formyltetrahydrofolate + 5-amino-1-(5-phospho-beta-D-ribosyl)imidazole-4-carboxamide = 5-formamido-1-(5-phospho-D-ribosyl)imidazole-4-carboxamide + (6S)-5,6,7,8-tetrahydrofolate [RHEA:22192]

Sub-pathway: N(1)-(5-phospho-D-ribosyl)glycinamide from 5-phospho-alpha-D-ribose 1-diphosphate
Step 1 of 2: amidophosphoribosyltransferase (EC 2.4.2.14). Genes: purF (F8154_09035, A0A6I0F7T8)
  5-phospho-beta-D-ribosylamine + L-glutamate + diphosphate = 5-phospho-alpha-D-ribose 1-diphosphate + L-glutamine + H2O [RHEA:14905]
Step 2 of 2: phosphoribosylamine--glycine ligase (EC 6.3.4.13). Genes: purD (F8154_09055, A0A6I0EYC3)
  5-phospho-beta-D-ribosylamine + glycine + ATP = N(1)-(5-phospho-beta-D-ribosyl)glycinamide + ADP + phosphate + H(+) [RHEA:17453]

Sub-pathway: N(2)-formyl-N(1)-(5-phospho-D-ribosyl)glycinamide from N(1)-(5-phospho-D-ribosyl)glycinamide (10-formyl THF route)
Step 1 of 1: phosphoribosylglycinamide formyltransferase 1 (EC 2.1.2.2). Genes: purN (F8154_09045, A0A6I0F8N5)
  N(1)-(5-phospho-beta-D-ribosyl)glycinamide + (6R)-10-formyltetrahydrofolate = N(2)-formyl-N(1)-(5-phospho-beta-D-ribosyl)glycinamide + (6S)-5,6,7,8-tetrahydrofolate + H(+) [RHEA:15053]

Sub-pathway: 5-amino-1-(5-phospho-D-ribosyl)imidazole from N(2)-formyl-N(1)-(5-phospho-D-ribosyl)glycinamide
Step 1 of 2: phosphoribosylformylglycinamidine synthase (EC 6.3.5.3). Genes: purS (F8154_09020, A0A6I0F0Y6), purL (F8154_09030, A0A6I0FAD0)
  N(2)-formyl-N(1)-(5-phospho-beta-D-ribosyl)glycinamide + L-glutamine + ATP + H2O = 2-formamido-N(1)-(5-O-phospho-beta-D-ribosyl)acetamidine + L-glutamate + ADP + phosphate + H(+) [RHEA:17129]
Step 1 of 2: phosphoribosylformylglycinamidine synthase (EC 6.3.5.3); glutaminase (EC 3.5.1.2). Genes: purQ (F8154_09025, A0A6I0F7S6)
  N(2)-formyl-N(1)-(5-phospho-beta-D-ribosyl)glycinamide + L-glutamine + ATP + H2O = 2-formamido-N(1)-(5-O-phospho-beta-D-ribosyl)acetamidine + L-glutamate + ADP + phosphate + H(+) [RHEA:17129]
  L-glutamine + H2O = L-glutamate + NH4(+) [RHEA:15889]
Step 2 of 2: phosphoribosylformylglycinamidine cyclo-ligase (EC 6.3.3.1). Genes: purM (F8154_09040, A0A6I0FAC0)
  2-formamido-N(1)-(5-O-phospho-beta-D-ribosyl)acetamidine + ATP = 5-amino-1-(5-phospho-beta-D-ribosyl)imidazole + ADP + phosphate + H(+) [RHEA:23032]

Sub-pathway: 5-amino-1-(5-phospho-D-ribosyl)imidazole-4-carboxylate from 5-amino-1-(5-phospho-D-ribosyl)imidazole (N5-CAIR route)
Step 1 of 2: 5-(carboxyamino)imidazole ribonucleotide synthase (EC 6.3.4.18). Genes: purK (F8154_09005, A0A6I0FAQ6)
  5-amino-1-(5-phospho-beta-D-ribosyl)imidazole + hydrogencarbonate + ATP = 5-carboxyamino-1-(5-phospho-D-ribosyl)imidazole + ADP + phosphate + 2 H(+) [RHEA:19317]
Step 2 of 2: 5-(carboxyamino)imidazole ribonucleotide mutase (EC 5.4.99.18). Genes: purE (F8154_09010, A0A6I0FF47)
  5-carboxyamino-1-(5-phospho-D-ribosyl)imidazole + H(+) = 5-amino-1-(5-phospho-D-ribosyl)imidazole-4-carboxylate [RHEA:13193]

Sub-pathway: 5-amino-1-(5-phospho-D-ribosyl)imidazole-4-carboxamide from 5-amino-1-(5-phospho-D-ribosyl)imidazole-4-carboxylate
Step 1 of 2: phosphoribosylaminoimidazolesuccinocarboxamide synthase (EC 6.3.2.6). Genes: purC (F8154_09015, A0A6I0F802)
  5-amino-1-(5-phospho-D-ribosyl)imidazole-4-carboxylate + L-aspartate + ATP = (2S)-2-[5-amino-1-(5-phospho-beta-D-ribosyl)imidazole-4-carboxamido]succinate + ADP + phosphate + 2 H(+) [RHEA:22628]
Step 2 of 2: adenylosuccinate lyase (EC 4.3.2.2). Genes: F8154_13185 (A0A6I0EW31)
  (2S)-2-[5-amino-1-(5-phospho-beta-D-ribosyl)imidazole-4-carboxamido]succinate = 5-amino-1-(5-phospho-beta-D-ribosyl)imidazole-4-carboxamide + fumarate [RHEA:23920]
  N(6)-(1,2-dicarboxyethyl)-AMP = fumarate + AMP [RHEA:16853]
